A KEGG organism pathway
Organism: Acromyrmex echinatior (Panamanian leafcutter ant) (Eukaryotes > Animals > Insects > Hymenoptera)
The steps and any description are KEGG's general ones. This genome's genes are matched to them by orthology.

[Reaction sequence 1]
Step 1: Glycine => 5-Aminolevulinate. Succinyl-CoA + Glycine <=> 5-Aminolevulinate + CoA + CO2 (R00830, EC 2.3.1.37). Catalysed by 5-aminolevulinate synthase: Alas (105147679).
Step 2: 5-Aminolevulinate => Porphobilinogen. 2 5-Aminolevulinate <=> Porphobilinogen + 2 H2O (R00036, EC 4.2.1.24). Catalysed by porphobilinogen synthase: Pbgs (105149711).
Step 3: Porphobilinogen => Hydroxymethylbilane. 4 Porphobilinogen + H2O <=> Hydroxymethylbilane + 4 Ammonia (R00084, EC 2.5.1.61). Catalysed by hydroxymethylbilane synthase: l(3)02640 (105154049).
Step 4: Hydroxymethylbilane => Uroporphyrinogen III. Hydroxymethylbilane <=> Uroporphyrinogen III + H2O (R03165, EC 4.2.1.75). Catalysed by uroporphyrinogen-III synthase: Uros1 (105154820).
Step 5: Uroporphyrinogen III => Coproporphyrinogen III. Uroporphyrinogen III <=> Coproporphyrinogen III + 4 CO2 (R03197, EC 4.1.1.37). Catalysed by uroporphyrinogen decarboxylase: Urod (105148728).
Step 6: Coproporphyrinogen III => Protoporphyrinogen IX. Coproporphyrinogen III + Oxygen <=> Protoporphyrinogen IX + 2 CO2 + 2 H2O (R03220, EC 1.3.3.3). Catalysed by coproporphyrinogen III oxidase: Coprox (105149763).
Step 7: Protoporphyrinogen IX => Protoporphyrin. Protoporphyrinogen IX + 3 Oxygen <=> Protoporphyrin + 3 Hydrogen peroxide (R03222, EC 1.3.3.4). Catalysed by protoporphyrinogen/coproporphyrinogen III oxidase: Ppox (105151538).
Step 8: Protoporphyrin => Heme. Protoporphyrin + Fe2+ <=> Heme + 2 H+ (R00310, EC 4.98.1.1). Catalysed by protoporphyrin/coproporphyrin ferrochelatase: FeCH (105154862).

[Reaction sequence 2 (genes listed for only part of it)]
Step 1: L-Glutamyl-tRNA(Glu) => (S)-4-Amino-5-oxopentanoate. Reaction R04109. No gene is listed for this step.
Step 2: (S)-4-Amino-5-oxopentanoate => 5-Aminolevulinate. Reaction R02272. No gene is listed for this step.
Step 3: 5-Aminolevulinate => Porphobilinogen. Reaction R00036 (Pbgs), as in step 2 of reaction sequence 1.
Step 4: Porphobilinogen => Hydroxymethylbilane. Reaction R00084 (l(3)02640), as in step 3 of reaction sequence 1.
Step 5: Hydroxymethylbilane => Uroporphyrinogen III. Reaction R03165 (Uros1), as in step 4 of reaction sequence 1.
Step 6: Uroporphyrinogen III => Coproporphyrinogen III. Reaction R03197 (Urod), as in step 5 of reaction sequence 1.
Step 7: Coproporphyrinogen III => Coproporphyrin III. Coproporphyrinogen III + 3 Oxygen <=> Coproporphyrin III + 3 Hydrogen peroxide (R04178, EC 1.3.3.15). Catalysed by protoporphyrinogen/coproporphyrinogen III oxidase: Ppox.
Step 8: Coproporphyrin III => Fe-coproporphyrin III. Fe-coproporphyrin III + 2 H+ <=> Coproporphyrin III + Fe2+ (R11329, EC 4.99.1.9). Catalysed by protoporphyrin/coproporphyrin ferrochelatase: FeCH.
Step 9: Fe-coproporphyrin III => Heme. Reaction R11522. No gene is listed for this step.

[Further reactions]
* L-Glutamate => L-Glutamyl-tRNA(Glu). tRNA(Glu) + L-Glutamate + ATP <=> L-Glutamyl-tRNA(Glu) + Diphosphate + AMP (R05578, EC 6.1.1.17). Catalysed by glutamyl-tRNA synthetase: GluRS-m (105149911); bifunctional glutamyl/prolyl-tRNA synthetase: GluProRS (105151645).
* Cob(II)yrinate a,c diamide => Adenosyl cobyrinate a,c diamide. 2 ATP + 2 Cob(II)yrinate a,c diamide + [Reduced NADPH---hemoprotein reductase] <=> 2 Triphosphate + 2 Adenosyl cobyrinate a,c diamide + [Oxidized NADPH---hemoprotein reductase] (R12184, EC 2.5.1.17). Catalysed by cob(I)alamin adenosyltransferase: 105146378.
* Cob(I)yrinate a,c diamide => Adenosyl cobyrinate a,c diamide. Cob(I)yrinate a,c diamide + ATP <=> Adenosyl cobyrinate a,c diamide + Triphosphate (R05220, EC 2.5.1.17). Catalysed by cob(I)alamin adenosyltransferase: 105146378.
* Uroporphyrinogen I => Coproporphyrinogen I. Uroporphyrinogen I <=> Coproporphyrinogen I + 4 CO2 (R04972, EC 4.1.1.37). Catalysed by uroporphyrinogen decarboxylase: Urod.
* Heme <=> Biliverdin + Fe2+. Heme + 3 [Reduced NADPH---hemoprotein reductase] + 3 Oxygen <=> Biliverdin + CO + Fe2+ + 3 [Oxidized NADPH---hemoprotein reductase] + 3 H2O (R00311, EC 1.14.14.18). Catalysed by heme oxygenase 2: Ho (105154734).
* Fe2+ => Fe3+. Oxygen + 4 Fe2+ + 4 H+ <=> 4 Fe3+ + 2 H2O (R00078, EC 1.16.3.1). Catalysed by ferritin heavy chain: Fer1HCH (105144418), Fer3HCH (105154096); ferritin, mitochondrial: 105154126; frataxin: fh (105151794).
* Biliverdin => Bilirubin. Bilirubin + NAD+ <=> Biliverdin + NADH + H+ (R02391, EC 1.3.1.24). Catalysed by biliverdin reductase / flavin reductase: 105144797.
* Bilirubin => Bilirubin beta-diglucuronide. 2 UDP-glucuronate + Bilirubin <=> 2 UDP + Bilirubin beta-diglucuronide (R02389, EC 2.4.1.17). Catalysed by glucuronosyltransferase: 105144479, 105145964, 105145942, 105147523, 105149876, 105149038, 105149053, Ugt50B3 (105150958), 105150925, 105151544.
* Bilirubin beta-diglucuronide => D-Urobilinogen. Bilirubin beta-diglucuronide + 2 H2O + 3 Reduced acceptor <=> D-Urobilinogen + 2 D-Glucuronate + 3 Acceptor (R04979, EC 3.2.1.31). Catalysed by beta-glucuronidase: 105144302.
* Biliverdin => Bilirubin. Bilirubin + NADP+ <=> Biliverdin + NADPH + H+ (R02393, EC 1.3.1.24). Catalysed by biliverdin reductase / flavin reductase: 105144797.
* Heme => Cytochrome c. Cytochrome c <=> Apocytochrome c + Heme (R02480, EC 4.4.1.17). Catalysed by cytochrome c heme-lyase: Cchl (105151758).
* Heme => Heme O. Heme + H2O + trans,trans-Farnesyl diphosphate <=> Heme O + Diphosphate (R07411, EC 2.5.1.141). Catalysed by heme o synthase: Cox10 (105154371).
* Heme O => Heme A. Heme O + H2O + 2 Acceptor <=> Heme A + 2 Reduced acceptor (R07412, EC 1.17.99.9). Catalysed by heme a synthase: 105149121.
* Cob(I)alamin => Cobamide coenzyme. ATP + Cob(I)alamin <=> Triphosphate + Cobamide coenzyme (R01492, EC 2.5.1.17). Catalysed by cob(I)alamin adenosyltransferase: 105146378.
* Cobinamide => Adenosyl cobinamide. ATP + Cobinamide <=> Triphosphate + Adenosyl cobinamide (R07268, EC 2.5.1.17). Catalysed by cob(I)alamin adenosyltransferase: 105146378.

The pathway described above: Porphyrin metabolism - Acromyrmex echinatior (Panamanian leafcutter ant)
KEGG pathway aec00860
Class: Metabolism > Metabolism of cofactors and vitamins

[Modules complete in this genome]
* Heme biosynthesis, animals and fungi, glycine => heme (M00868)
